Ubiquinone and other terpenoid-quinone biosynthesis in Drosophila pseudoobscura pseudoobscura
Subsystem of Path2Models BMID000000141354, a genome-scale metabolic model of Drosophila pseudoobscura pseudoobscura. It holds 20 reactions and 11 genes.
The model assigns no subsystems; reactions are grouped by the KEGG pathway of their KEGG reaction, so a group may be only a fragment of its pathway. Arrows are two-way because the pipeline did not curate directions.

- S-adenosyl-L-homocysteine + 3-Polyprenyl-4-hydroxy-5-methoxybenzoate <-> S-adenosyl-L-methionine + 3-Polyprenyl-4,5-dihydroxybenzoate in the intracellular. S-adenosyl-L-methionine:3-Polyprenyl-4,5-dihydroxylate 5-O-methyltransferase (EC 2.1.1.114), encoded by Dpse_GA25472.
- H(+) + S-adenosyl-L-homocysteine + 3-all-trans-hexaprenyl-4-hydroxy-5-methoxybenzoate <-> S-adenosyl-L-methionine + 3-all-trans-hexaprenyl-4,5-dihydroxybenzoate in the intracellular. S-adenosyl-L-methionine:3-hexaprenyl-4,5-dihydroxylate O-methyltransferase (EC 2.1.1.114), encoded by Dpse_GA25472.
- S-adenosyl-L-homocysteine + 2-Polyprenyl-3-methyl-6-methoxy-1,4-benzoquinone <-> S-adenosyl-L-methionine + 2-Polyprenyl-6-methoxy-1,4-benzoquinone in the intracellular. R08774 (EC 2.1.1.201), encoded by Dpse_GA15370.
- H2O + 2-Polyprenyl-6-methoxy-1,4-benzoquinone <-> dioxygen + 2-Polyprenyl-6-methoxyphenol in the intracellular. R08773 (EC 1.14.13.-), encoded by Dpse_GA20231.
- CO(2) + homogentisate <-> 3-(4-hydroxyphenyl)pyruvate + dioxygen in the intracellular. 4-Hydroxyphenylpyruvate:oxygen oxidoreductase (hydroxylating,decarboxylating) (EC 1.13.11.27), encoded by Dpse_GA11203.
- 2-oxoglutarate + L-tyrosine zwitterion <-> 3-(4-hydroxyphenyl)pyruvate + L-glutamate in the intracellular. L-tyrosine:2-oxoglutarate aminotransferase (EC 2.6.1.1, 2.6.1.5, 2.6.1.57, 2.6.1.9), encoded by Dpse_GA13109 or Dpse_GA18050 or Dpse_GA24132.
- H2O + 2-hexaprenyl-6-methoxy-1,4-benzoquinone <-> dioxygen + 2-hexaprenyl-6-methoxyphenol in the intracellular. R04982 (EC 1.14.13.-), encoded by Dpse_GA20231.
- H2O + NADP(+) + 2-Polyprenyl-3-methyl-5-hydroxy-6-methoxy-1,4-benzoquinone <-> H(+) + dioxygen + NADPH + 2-Polyprenyl-3-methyl-6-methoxy-1,4-benzoquinone in the intracellular. R08775 (EC 1.14.13.-), encoded by Dpse_GA12984.
- H(+) + H2O + NADP(+) + 2-Hexaprenyl-3-methyl-5-hydroxy-6-methoxy-1,4-benzoquinone <-> H(+) + dioxygen + NADPH + 2-Hexaprenyl-3-methyl-6-methoxy-1,4-benzoquinone in the intracellular. R04984 (EC 1.14.13.-), encoded by Dpse_GA12984.
- H(+) + S-adenosyl-L-homocysteine + 2-Hexaprenyl-3-methyl-6-methoxy-1,4-benzoquinone <-> S-adenosyl-L-methionine + 2-hexaprenyl-6-methoxy-1,4-benzoquinone in the intracellular. R04983 (EC 2.1.1.201), encoded by Dpse_GA15370.
- S-adenosyl-L-homocysteine + Ubiquinone <-> S-adenosyl-L-methionine + 2-Polyprenyl-3-methyl-5-hydroxy-6-methoxy-1,4-benzoquinone in the intracellular. R08781 (EC 2.1.1.114, 2.1.1.64), encoded by Dpse_GA25472.
- Ubiquinone-6 + S-adenosyl-L-homocysteine <-> S-adenosyl-L-methionine + 2-Hexaprenyl-3-methyl-5-hydroxy-6-methoxy-1,4-benzoquinone in the intracellular. S-adenosyl-L-methionine:2-hexaprenyl-3-methyl-5-hydroxy-6-methoxy-1,4-benzoquinone 3-O-methyltransferase (EC 2.1.1.114), encoded by Dpse_GA25472.
- H(+) + S-adenosyl-L-homocysteine + Ubiquinone-9 <-> S-adenosyl-L-methionine + 3-demethylubiquinone-9 in the intracellular. S-adenosyl-L-methionine:2-nonaprenyl-3-methyl-5-hydroxy-6-methoxy-1,4-benzoquinone 3-O-methyltransferase (EC 2.1.1.64), encoded by Dpse_GA25472.
- H2O + 2,3-epoxyphylloquinone + Gla protein <-> CO(2) + phyllohydroquinone + dioxygen + Gla protein precursor in the intracellular. peptidyl-glutamate 4-carboxylase (2-methyl-3-phytyl-1,4-naphthoquinone-epoxidizing) (EC 4.1.1.90), encoded by Dpse_GA12632.
- H2O + Gla protein + 2,3-Epoxymenaquinone <-> CO(2) + dioxygen + Menaquinol + Gla protein precursor in the intracellular. peptidyl-glutamate 4-carboxylase (menaquinone-epoxidizing) (EC 4.1.1.90), encoded by Dpse_GA12632.
- H2O + (4R,5R)-1,2-dithiane-4,5-diol + Menaquinone <-> L-1,4-dithiothreitol + 2,3-Epoxymenaquinone in the intracellular. menaquinone:oxidized-dithiothreitol oxidoreductase (EC 1.1.4.1), encoded by Dpse_GA24080.
- Phylloquinone + H2O + (4R,5R)-1,2-dithiane-4,5-diol <-> L-1,4-dithiothreitol + 2,3-epoxyphylloquinone in the intracellular. 2-methyl-3-phytyl-1,4-naphthoquinone:oxidized-dithiothreitol oxidoreductase (EC 1.1.4.1), encoded by Dpse_GA24080.
- H(+) + diphosphate(3-) + 4-Hydroxy-3-polyprenylbenzoate <-> 4-hydroxybenzoate + all-trans-Polyprenyl diphosphate in the intracellular. Polyisopentenylpyrolinate:4-hydroxybenzoate nonaprenyltransferase (EC 2.5.1.-, 2.5.1.39), encoded by Dpse_GA21912.
- all-trans-Hexaprenyl diphosphate + 4-hydroxybenzoate <-> diphosphate(3-) + 3-hexaprenyl-4-hydroxybenzoate in the intracellular. R05616 (EC 2.5.1.-, 2.5.1.39), encoded by Dpse_GA21912.
- H(+) + diphosphate(3-) + nonaprenyl-4-hydroxybenzoate <-> 4-hydroxybenzoate + Solanesyl diphosphate in the intracellular. solanesyl-diphosphate:4-hydroxybenzoate nonaprenyltransferase (EC 2.5.1.39), encoded by Dpse_GA21912.